Removal of superoxide radicals

Organism: Vicia faba var. faba
Source: Plant Reactome R-VFA-1119403

Inferred computationally, by protein orthology, from the curated rice pathway; names of forms and residue numbers follow that pathway's proteins.

Part of: Reactive oxygen species (ROS) homeostasis

Steps, following the curated links (steps without a link are placed after those that make their inputs):

(1) Superoxide dismutase cytosol
Inputs: H+ + O2.-
Outputs: O2 + H2O2
Takes place in: cytosol
Enzyme or catalyst: Vfaba.Hedin2.R1.5g183040, superoxide dismutase copper chaperone activity
Where:
  O2.- = superoxide
Follows, from another pathway: RBOHs generate superoxide from oxygen in plasma membrane (in Generation of superoxide radicals)
Followed by: step 2

(2) Catalase cytosol
Inputs: 2 H2O2
Outputs: H2O + O2
Takes place in: cytosol
Enzyme or catalyst: Vfaba.Hedin2.R1.6g031680

(3) Superoxide dismutase mt
Inputs: H+ + O2.-
Outputs: O2 + H2O2
Takes place in: mitochondrial matrix
Enzyme or catalyst: Vfaba.Hedin2.R1.2g142400 [mitochondrion]
Follows, from another pathway: RBOHs generate superoxide from oxygen during respiration in the mitochondria (in Generation of superoxide radicals)

(4) Superoxide dismutase plastid
Inputs: 2 H+ [plastid stroma] + O2.- [plastid stroma]
Outputs: H2O2 [plastid stroma] + O2 [plastid]
Enzyme or catalyst: SOD/SODCC [plastid], superoxide dismutase activity (EC 1.15.1.1)
Where:
  SOD/SODCC = any of Vfaba.Hedin2.R1.Ung079360, Vfaba.Hedin2.R1.6g024400, Vfaba.Hedin2.R1.Ung054680
Follows, from another pathway: RBOH generate superoxide from oxygen in plastid (in Generation of superoxide radicals)
Leads on, in another pathway, to: Removal of superoxide radicals

Genes (6): Vfaba.Hedin2.R1.2g142400, Vfaba.Hedin2.R1.5g183040, Vfaba.Hedin2.R1.6g024400, Vfaba.Hedin2.R1.6g031680, Vfaba.Hedin2.R1.Ung054680, Vfaba.Hedin2.R1.Ung079360